Aromatic amino acid biosynthesis in Longicatena caecimuris 3BBH23

Genome GCF_018406465.1 (Erysipelotrichia); 10 of 23 orthologous groups present.

- AroGA, 3-deoxy-D-arabino-heptulosonate 7-phosphate (DAHP) synthase (COG2876; EC 2.5.1.54): KJS44_RS00265 (WP_008690923.1, 338 aa), KJS44_RS07040 (WP_008688550.1, 338 aa)
  D-erythrose 4-phosphate + phosphoenolpyruvate + H2O = 7-phospho-2-dehydro-3-deoxy-D-arabino-heptonate + phosphate
- AroB, 3-dehydroquinate synthetase (COG0337; EC 4.2.3.4): KJS44_RS00275 (WP_008690925.1, 333 aa)
  7-phospho-2-dehydro-3-deoxy-D-arabino-heptonate = 3-dehydroquinate + phosphate
- AroD, 3-dehydroquinate dehydratase (COG0710; EC 4.2.1.10): KJS44_RS07050 (WP_008688548.1, 256 aa)
  3-dehydroquinate = 3-dehydroshikimate + H2O
- AroE, Shikimate 5-dehydrogenase (COG0169; EC 1.1.1.25): KJS44_RS07045 (WP_008688549.1, 421 aa)
  shikimate + NADP(+) = 3-dehydroshikimate + NADPH + H(+)
- AroK, Shikimate kinase (COG0703; EC 2.7.1.71): KJS44_RS07045 (WP_008688549.1, 421 aa)
  shikimate + ATP = 3-phosphoshikimate + ADP + H(+)
- AroA, 5-enolpyruvylshikimate-3-phosphate synthase (COG0128; EC 2.5.1.19): KJS44_RS00260 (WP_008690922.1, 421 aa)
  3-phosphoshikimate + phosphoenolpyruvate = 5-O-(1-carboxyvinyl)-3-phosphoshikimate + phosphate
- AroC, Chorismate synthase (COG0082; EC 4.2.3.5): KJS44_RS00270 (WP_008690924.1, 366 aa)
  5-O-(1-carboxyvinyl)-3-phosphoshikimate = chorismate + phosphate
- PheA, Chorismate mutase (COG1605; EC 5.4.99.5): KJS44_RS00280 (WP_008690926.1, 361 aa)
  chorismate = prephenate
- PheA2, Prephenate dehydratase (COG0077; EC 4.2.1.51): KJS44_RS00280 (WP_008690926.1, 361 aa)
  prephenate + H(+) = 3-phenylpyruvate + CO2 + H2O
- TyrA, Prephenate dehydrogenase (COG0287; EC 1.3.1.12): KJS44_RS00255 (WP_008690921.1, 282 aa)
  prephenate + NAD(+) = 3-(4-hydroxyphenyl)pyruvate + CO2 + NADH
Not found in this genome: AroG1 (COG0722), AroG2 (COG3200), AroQ (COG0757), AroK2 (COG1685), AroH (COG4401), TrpE (COG0147), PabA (COG0512), TrpD (COG0547), TrpF (COG0135), TrpC (COG0134), TrpA (COG0159), TrpB (COG0133), TrpB2 (COG1350)
